Peptidoglycan recycling in Paenibacillus rhizophilus

Class: Cell wall biogenesis. Proteins placed by automatic annotation (unreviewed entries).

Member: anhydro-N-acetylmuramic acid kinase (EC 2.7.1.170). Genes: anmK (EH198_06965, A0A3N9P963)
  1,6-anhydro-N-acetyl-beta-muramate + ATP + H2O = N-acetyl-D-muramate 6-phosphate + ADP + H(+) [RHEA:24952]
